Pathway: Thiamine metabolism - Ligilactobacillus salivarius CECT 5713
KEGG pathway lsi00730
Organism: Ligilactobacillus salivarius CECT 5713 (Prokaryotes > Bacteria > Bacilli > Ligilactobacillus)
Projected from a reference pathway through KEGG orthologs, so not all of it need apply to this organism.
Class: Metabolism > Metabolism of cofactors and vitamins

Reactions
- Adenylyl-[sulfur-carrier protein] => Thiocarboxy-[sulfur-carrier protein]. [Enzyme]-S-sulfanylcysteine + Adenylyl-[sulfur-carrier protein] + Reduced acceptor <=> AMP + Thiocarboxy-[sulfur-carrier protein] + [Enzyme]-cysteine + Acceptor (R07461, EC 2.8.1.4). Catalysed by tRNA uracil 4-sulfurtransferase: thiI (HN6_00885).
- 4-Amino-2-methyl-5-(phosphooxymethyl)pyrimidine => 4-Amino-5-hydroxymethyl-2-methylpyrimidine diphosphate. ATP + 4-Amino-2-methyl-5-(phosphooxymethyl)pyrimidine <=> ADP + 4-Amino-5-hydroxymethyl-2-methylpyrimidine diphosphate (R04509, EC 2.7.4.7). Catalysed by hydroxymethylpyrimidine/phosphomethylpyrimidine kinase: thiD (HN6_01330).
- Thiamin monophosphate => Thiamine. Thiamin monophosphate + H2O <=> Thiamine + Orthophosphate (R02135, EC 3.1.3.100). Catalysed by ribosome biogenesis GTPase / thiamine phosphate phosphatase: HN6_00549.
- Thiamine => Thiamin diphosphate. ATP + Thiamine <=> AMP + Thiamin diphosphate (R00619, EC 2.7.6.2). Catalysed by thiamine pyrophosphokinase: HN6_00550.
- 4-Amino-5-hydroxymethyl-2-methylpyrimidine => 4-Amino-2-methyl-5-(phosphooxymethyl)pyrimidine. ATP + 4-Amino-5-hydroxymethyl-2-methylpyrimidine <=> ADP + 4-Amino-2-methyl-5-(phosphooxymethyl)pyrimidine (R03471, EC 2.7.1.49). Catalysed by hydroxymethylpyrimidine/phosphomethylpyrimidine kinase: thiD.
- Thiamin diphosphate => Thiamin monophosphate. Thiamin diphosphate + H2O <=> Thiamin monophosphate + Orthophosphate (R00615, EC 3.6.1.-). Catalysed by ribosome biogenesis GTPase / thiamine phosphate phosphatase: HN6_00549.
- Thiamin diphosphate => Thiamin triphosphate. Thiamin diphosphate + ADP <=> Thiamin triphosphate + AMP (R11319, EC 2.7.4.3). Catalysed by adenylate kinase: HN6_01185.
- D-Glyceraldehyde 3-phosphate + Pyruvate => 1-Deoxy-D-xylulose 5-phosphate. Pyruvate + D-Glyceraldehyde 3-phosphate <=> 1-Deoxy-D-xylulose 5-phosphate + CO2 (R05636, EC 2.2.1.7). Catalysed by 1-deoxy-D-xylulose-5-phosphate synthase: dxs (HN6_00201).
- [Enzyme]-cysteine + L-Cysteine => [Enzyme]-S-sulfanylcysteine. [Enzyme]-cysteine + L-Cysteine <=> [Enzyme]-S-sulfanylcysteine + L-Alanine (R07460, EC 2.8.1.7). Catalysed by cysteine desulfurase: nifS (HN6_00713), nifS (HN6_00886).

Compounds on the reference map, across all species
NAD+; Pyridoxal phosphate; Pyruvate; Glycine; Thiamin diphosphate; L-Tyrosine; L-Cysteine; D-Glyceraldehyde 3-phosphate; Thiamine; Thiamin monophosphate; 4-Amino-5-hydroxymethyl-2-methylpyrimidine; Thiamine acetic acid; Thiamin triphosphate; Aminoimidazole ribotide; 5-(2-Hydroxyethyl)-4-methylthiazole; 4-Methyl-5-(2-phosphooxyethyl)thiazole; 4-Amino-2-methyl-5-(phosphooxymethyl)pyrimidine; 4-Amino-5-hydroxymethyl-2-methylpyrimidine diphosphate; Thiamine aldehyde; 1-Deoxy-D-xylulose 5-phosphate; Iminoglycine; Sulfur-carrier protein; [Enzyme]-cysteine; [Enzyme]-S-sulfanylcysteine; Adenylyl-[sulfur-carrier protein]; Thiocarboxy-[sulfur-carrier protein]; N-Formyl-4-amino-5-aminomethyl-2-methylpyrimidine; 2-[(2R,5Z)-2-Carboxy-4-methylthiazol-5(2H)-ylidene]ethyl phosphate; 2-(2-Carboxy-4-methylthiazol-5-yl)ethyl phosphate; 4-Amino-5-aminomethyl-2-methylpyrimidine; ADP-5-ethyl-4-methylthiazole-2-carboxylate

Related pathways
- Glycolysis / Gluconeogenesis; Purine metabolism; Glycine, serine and threonine metabolism; Cysteine and methionine metabolism; Vitamin B6 metabolism
